Degradation of flavonoids - Salipiger sp. CCB-MM3
KEGG pathway yan00946
Organism: Salipiger sp. CCB-MM3 (Prokaryotes > Bacteria > Alphaproteobacteria > Salipiger)
Projected from a reference pathway through KEGG orthologs, so not all of it need apply to this organism.
Class: Metabolism > Biosynthesis of other secondary metabolites

## Reactions
  Daidzin => Daidzein. Daidzin + H2O <=> Daidzein + beta-D-Glucose (R13051, EC 3.2.1.21). Catalysed by beta-glucosidase: AYJ57_00695.
  Genistin => Genistein. Genistin + H2O <=> Genistein + beta-D-Glucose (R13052, EC 3.2.1.21). Catalysed by beta-glucosidase: AYJ57_00695.
  Isoquercitrin => Quercetin. Isoquercitrin + H2O <=> Quercetin + beta-D-Glucose (R13065, EC 3.2.1.21). Catalysed by beta-glucosidase: AYJ57_00695.
  Naringenin 7-O-beta-D-glucoside => Naringenin. Naringenin 7-O-beta-D-glucoside + H2O <=> Naringenin + beta-D-Glucose (R13081, EC 3.2.1.21). Catalysed by beta-glucosidase: AYJ57_00695.
